Organism: Massilia violaceinigra. Proteins placed by automatic annotation (unreviewed entries).

Member: phenylacetate--CoA ligase (EC 6.2.1.30). Genes: paaF (CR152_12075, A0A2D2DJL4)
  2-phenylacetate + ATP + CoA = phenylacetyl-CoA + AMP + diphosphate [RHEA:20956]

Pathway: phenylacetate degradation (aromatic compound metabolism) in Massilia violaceinigra.
